Tricarboxylic acid cycle in Helicobacter mustelae 12198

Class: Carbohydrate metabolism. Proteins placed by automatic annotation (unreviewed entries).

Sub-pathway: oxaloacetate from (S)-malate (quinone route)
Step 1 of 1: malate dehydrogenase (quinone) (EC 1.1.5.4). Genes: HMU07210 (D3UHK6)
  (S)-malate + a quinone = a quinol + oxaloacetate [RHEA:46012]

Sub-pathway: isocitrate from oxaloacetate
Step 1 of 2: citrate synthase (unknown stereospecificity) (EC 2.3.3.16); citrate (Si)-synthase (EC 2.3.3.1). Genes: gltA (HMU04620, D3UGV3)
  oxaloacetate + acetyl-CoA + H2O = citrate + CoA + H(+) [RHEA:16845]
Step 2 of 2: aconitate hydratase (EC 4.2.1.3); 2-methylisocitrate dehydratase (EC 4.2.1.99). Genes: acnB (HMU05550, D3UH44)
  citrate = D-threo-isocitrate [RHEA:10336]
  (2S,3R)-3-hydroxybutane-1,2,3-tricarboxylate = 2-methyl-cis-aconitate + H2O [RHEA:17941]
